L-threonine biosynthesis in Acinetobacter parvus DSM 16617 = CIP 108168

Class: Amino-acid biosynthesis. Proteins placed by automatic annotation (unreviewed entries).

Sub-pathway: L-threonine from L-aspartate
Step 1 of 5: aspartate kinase (EC 2.7.2.4). Genes: F988_01813 (N8RPP9)
  L-aspartate + ATP = 4-phospho-L-aspartate + ADP [RHEA:23776]
Step 2 of 5: aspartate-semialdehyde dehydrogenase (EC 1.2.1.11). Genes: asd (F988_00188, N8QGD9)
  L-aspartate 4-semialdehyde + phosphate + NADP(+) = 4-phospho-L-aspartate + NADPH + H(+) [RHEA:24284]
Step 3 of 5: homoserine dehydrogenase (EC 1.1.1.3). Genes: F988_00371 (N8QFL4)
  L-homoserine + NAD(+) = L-aspartate 4-semialdehyde + NADH + H(+) [RHEA:15757]
Step 4 of 5: homoserine kinase (EC 2.7.1.39). Genes: thrB (F988_02636, N8RM70)
  L-homoserine + ATP = O-phospho-L-homoserine + ADP + H(+) [RHEA:13985]
Step 5 of 5: threonine synthase (EC 4.2.3.1). Genes: F988_00372 (N8QF20)
  O-phospho-L-homoserine + H2O = L-threonine + phosphate [RHEA:10840]
